S-adenosyl-L-methionine biosynthesis in Halpernia humi

Class: Amino-acid biosynthesis. Proteins placed by automatic annotation (unreviewed entries).

Sub-pathway: S-adenosyl-L-methionine from L-methionine
Step 1 of 1: methionine adenosyltransferase (EC 2.5.1.6). Genes: metK (SAMN05421847_0779, A0A1H5UHI4)
  L-methionine + ATP + H2O = S-adenosyl-L-methionine + phosphate + diphosphate [RHEA:21080]
